CDP-diacylglycerol biosynthesis in Dyella psychrodurans

Class: Phospholipid metabolism. Proteins placed by automatic annotation (unreviewed entries).

Sub-pathway: CDP-diacylglycerol from sn-glycerol 3-phosphate
Step 1 of 3: glycerol-3-phosphate 1-O-acyltransferase (EC 2.3.1.15). Genes: plsB (DWU99_09680, A0A370X7X0)
  sn-glycerol 3-phosphate + an acyl-CoA = a 1-acyl-sn-glycero-3-phosphate + CoA [RHEA:15325]
Step 3 of 3: phosphatidate cytidylyltransferase (EC 2.7.7.41). Genes: DWU99_06065 (A0A370XEZ5)
  a 1,2-diacyl-sn-glycero-3-phosphate + CTP + H(+) = a CDP-1,2-diacyl-sn-glycerol + diphosphate [RHEA:16229]
